Ascorbate and aldarate metabolism in Enterobacter cancerogenus ATCC 35316
Subsystem of AGORA2 Enterobacter cancerogenus ATCC 35316, a genome-scale metabolic model of Enterobacter cancerogenus ATCC 35316, version 2.01. It holds 7 reactions and 8 genes.

1. L-ascorbate 6-phosphate lactonase (ASCBPL), EC 3.1.1.-
   L-ascorbate-6-phosphate + H2O → 3-keto-L-gulonate-6-phosphate + H+  (cytosol)
   Genes: 500639.8.peg.3951

2. 2,5-diketo-D-gluconate reductase (DKGLCNR1), EC 1.1.1.346
   2,5-diketo-D-gluconate + H+ + NADPH → 2-Dehydro-L-gulonate + NADP+  (cytosol)
   Genes: 500639.8.peg.2786 and 500639.8.peg.3603

3. galactarate dehydratase (GALCTD), EC 4.2.1.42
   D-Galactarate → 5-Dehydro-4-deoxy-D-glucarate + H2O  (cytosol)
   Genes: 500639.8.peg.3734

4. 5-dehydro-4-deoxyglucarate aldolase (GLCRAL), EC 4.1.2.20
   5-Dehydro-4-deoxy-D-glucarate → 2-Hydroxy-3-oxopropanoate + Pyruvate  (cytosol)
   Genes: 500639.8.peg.3235 or 500639.8.peg.3732

5. 2-dehydro-3-deoxyglucarate aldolase (EC 4.1.2.20) (2DH3DGLCA)
   2-Hydroxy-3-oxopropanoate + Pyruvate ⇌ 2-Dehydro-3-deoxy-D-glucarate  (cytosol)
   Genes: 500639.8.peg.3235 or 500639.8.peg.3732

6. glucarate dehydratase (GLCRD), EC 4.2.1.40
   D-glucarate(2-) → 5-Dehydro-4-deoxy-D-glucarate + H2O  (cytosol)
   Genes: 500639.8.peg.3379 and 500639.8.peg.3380

7. D-glucarate hydro-lyase (GLCRHL), EC 4.2.1.40
   D-glucarate(2-) → 2-Dehydro-3-deoxy-D-glucarate + H2O  (cytosol)
   Genes: 500639.8.peg.3379 and 500639.8.peg.3380

Genes: 500639.8.peg.3235, 500639.8.peg.3732, 500639.8.peg.3951, 500639.8.peg.2786, 500639.8.peg.3603, 500639.8.peg.3734, 500639.8.peg.3379, 500639.8.peg.3380